Lipopolysaccharide biosynthesis in Methylobacterium oryzae CBMB20

Class: Bacterial outer membrane biogenesis. Proteins placed by automatic annotation (unreviewed entries).

Member: 3-deoxy-8-phosphooctulonate synthase (EC 2.5.1.55). Genes: kdsA (MOC_1197, A0A089NNK6)
  D-arabinose 5-phosphate + phosphoenolpyruvate + H2O = 3-deoxy-alpha-D-manno-2-octulosonate-8-phosphate + phosphate [RHEA:14053]
